UMP biosynthesis via salvage pathway in Anaerotruncus massiliensis (ex Liu et al. 2021)

Class: Pyrimidine metabolism. Proteins placed by automatic annotation (unreviewed entries).

Sub-pathway: UMP from uracil
Step 1 of 1: uracil phosphoribosyltransferase (EC 2.4.2.9). Genes: upp (D4A47_13230, A0A498CL25)
  UMP + diphosphate = 5-phospho-alpha-D-ribose 1-diphosphate + uracil [RHEA:13017]
